Organism: Polytolypa hystricis UAMH7299. Proteins placed by automatic annotation (unreviewed entries).

Sub-pathway: S-adenosyl-L-methionine from L-methionine
Step 1 of 1: methionine adenosyltransferase (EC 2.5.1.6). Genes: AJ80_06018 (A0A2B7XZE7)
  L-methionine + ATP + H2O = S-adenosyl-L-methionine + phosphate + diphosphate [RHEA:21080]

Not placed at a step:
Other members. Genes: AJ80_09285 (A0A2B7WT81)

Pathway: S-adenosyl-L-methionine biosynthesis (amino-acid biosynthesis) in Polytolypa hystricis UAMH7299.
